A KEGG organism pathway
Organism: Anaerostipes caccae (Prokaryotes > Bacteria > Clostridia > Anaerostipes)
Genes are placed on KEGG's reference pathway by orthology. The organism may not use every step.

## Reaction sequence 1
1) Tetrahydrofolate <=> 5,10-Methylenetetrahydrofolate. 5,10-Methylenetetrahydrofolate + Glycine + H2O <=> Tetrahydrofolate + L-Serine (R00945, EC 2.1.2.1). Catalysed by glycine hydroxymethyltransferase: EYQ97_07975.
2) 5,10-Methylenetetrahydrofolate <=> 5,10-Methenyltetrahydrofolate. 5,10-Methylenetetrahydrofolate + NADP+ <=> 5,10-Methenyltetrahydrofolate + NADPH (R01220, EC 1.5.1.5). Catalysed by methylenetetrahydrofolate dehydrogenase (NADP+) / methenyltetrahydrofolate cyclohydrolase: folD (EYQ97_10945).
3) 5,10-Methenyltetrahydrofolate <=> 10-Formyltetrahydrofolate. 5,10-Methenyltetrahydrofolate + H2O <=> 10-Formyltetrahydrofolate + H+ (R01655, EC 3.5.4.9). Catalysed by methylenetetrahydrofolate dehydrogenase (NADP+) / methenyltetrahydrofolate cyclohydrolase: folD.
4) 10-Formyltetrahydrofolate <=> Tetrahydrofolate. Tetrahydrofolate + Formate + ATP <=> ADP + Orthophosphate + 10-Formyltetrahydrofolate (R00943, EC 6.3.4.3). Catalysed by formate--tetrahydrofolate ligase: EYQ97_10950.

## Further reactions
* L-Methionine => S-Adenosyl-L-methionine. Orthophosphate + Diphosphate + S-Adenosyl-L-methionine <=> ATP + L-Methionine + H2O (R00177, EC 2.5.1.6). Catalysed by S-adenosylmethionine synthetase: EYQ97_01280, EYQ97_02950.
* 5-Methyltetrahydrofolate <=> Tetrahydrofolate. 5-Methyltetrahydrofolate + L-Homocysteine <=> Tetrahydrofolate + L-Methionine (R00946, EC 2.1.1.13). Catalysed by 5-methyltetrahydrofolate--homocysteine methyltransferase: EYQ97_14485.
* 5,10-Methylenetetrahydrofolate <=> Dihydrofolate. dUMP + 5,10-Methylenetetrahydrofolate <=> Dihydrofolate + dTMP (R02101, EC 2.1.1.45). Catalysed by thymidylate synthase: thyA (EYQ97_04575).
* Dihydrofolate <=> Tetrahydrofolate. Tetrahydrofolate + NAD+ <=> Dihydrofolate + NADH + H+ (R00936, EC 1.5.1.3). Catalysed by dihydrofolate reductase: EYQ97_04580.
* Dihydrofolate <=> Tetrahydrofolate. Tetrahydrofolate + NADP+ <=> Dihydrofolate + NADPH + H+ (R00939, EC 1.5.1.3). Catalysed by dihydrofolate reductase: EYQ97_04580.
* 5,10-Methylenetetrahydrofolate => 5-Methyltetrahydrofolate. 5-Methyltetrahydrofolate + NAD+ <=> 5,10-Methylenetetrahydrofolate + NADH + H+ (R07168, EC 1.5.1.54). Catalysed by methylenetetrahydrofolate reductase (NADH): metF (EYQ97_14495).
* Folinic acid => 5,10-Methenyltetrahydrofolate. ATP + Folinic acid + H+ <=> ADP + Orthophosphate + 5,10-Methenyltetrahydrofolate (R02301, EC 6.3.3.2). Catalysed by 5-formyltetrahydrofolate cyclo-ligase: EYQ97_00165.
* 5,10-Methenyltetrahydrofolate => Tetrahydrofolate. 5'-Phosphoribosylglycinamide + 5,10-Methenyltetrahydrofolate + H2O <=> 5'-Phosphoribosyl-N-formylglycinamide + Tetrahydrofolate (R04326, EC 2.1.2.2). Catalysed by phosphoribosylglycinamide formyltransferase 1: EYQ97_05040.
* 10-Formyltetrahydrofolate <=> Tetrahydrofolate. 10-Formyltetrahydrofolate + 5'-Phosphoribosylglycinamide <=> Tetrahydrofolate + 5'-Phosphoribosyl-N-formylglycinamide (R04325, EC 2.1.2.2). Catalysed by phosphoribosylglycinamide formyltransferase 1: EYQ97_05040.
* 10-Formyltetrahydrofolate <=> Tetrahydrofolate. 10-Formyltetrahydrofolate + 1-(5'-Phosphoribosyl)-5-amino-4-imidazolecarboxamide <=> Tetrahydrofolate + 1-(5'-Phosphoribosyl)-5-formamido-4-imidazolecarboxamide (R04560, EC 2.1.2.3). Catalysed by phosphoribosylaminoimidazolecarboxamide formyltransferase / IMP cyclohydrolase: EYQ97_04855.
* Folate => Tetrahydrofolate. Tetrahydrofolate + 2 NAD+ <=> Folate + 2 NADH + 2 H+ (R00937, EC 1.5.1.3). Catalysed by dihydrofolate reductase: EYQ97_04580.
* Folate => Tetrahydrofolate. Tetrahydrofolate + 2 NADP+ <=> Folate + 2 NADPH + 2 H+ (R00940, EC 1.5.1.3). Catalysed by dihydrofolate reductase: EYQ97_04580.
* Folate <=> Dihydrofolate. Dihydrofolate + NAD+ <=> Folate + NADH + H+ (R02235, EC 1.5.1.3). Catalysed by dihydrofolate reductase: EYQ97_04580.
* Folate <=> Dihydrofolate. Dihydrofolate + NADP+ <=> Folate + NADPH + H+ (R02236, EC 1.5.1.3). Catalysed by dihydrofolate reductase: EYQ97_04580.

## Other genes on the map
* lpdA (EYQ97_08575): dihydrolipoyl dehydrogenase [K00382; EC 1.8.1.4]

This pathway is One carbon pool by folate - Anaerostipes caccae.
KEGG pathway acac00670
Class: Metabolism > Metabolism of cofactors and vitamins

## Modules complete in this genome
* C1-unit interconversion, prokaryotes (M00140)
